D-glucarate degradation in Fulvimarina manganoxydans

Class: Carbohydrate acid metabolism. Proteins placed by automatic annotation (unreviewed entries).

Sub-pathway: 2,5-dioxopentanoate from D-glucarate
Step 2 of 2: 5-dehydro-4-deoxyglucarate dehydratase (EC 4.2.1.41). Genes: SAMN06297251_10539 (A0A1W2ARY6)
  5-dehydro-4-deoxy-D-glucarate + H(+) = 2,5-dioxopentanoate + CO2 + H2O [RHEA:24608]
